Polyketide sugar unit biosynthesis - Micrococcus porci
KEGG pathway mpor00523
Organism: Micrococcus porci (Prokaryotes > Bacteria > Actinomycetota > Micrococcus)
Projected from a reference pathway through KEGG orthologs, so not all of it need apply to this organism.
Class: Metabolism > Metabolism of terpenoids and polyketides

dTDP-L-Rha biosynthesis, Glc-1P => dTDP-L-Rha (module M00793, complete in this genome):
1) D-Glucose 1-phosphate => dTDP-glucose. dTTP + D-Glucose 1-phosphate <=> Diphosphate + dTDP-glucose (R02328, EC 2.7.7.24). Catalysed by glucose-1-phosphate thymidylyltransferase: rfbA (KW076_11600).
2) dTDP-glucose => dTDP-4-oxo-6-deoxy-D-glucose. dTDP-glucose <=> dTDP-4-oxo-6-deoxy-D-glucose + H2O (R06513, EC 4.2.1.46). Catalysed by dTDP-glucose 4,6-dehydratase: rfbB (KW076_11570).
3) dTDP-4-oxo-6-deoxy-D-glucose <=> dTDP-4-dehydro-beta-L-rhamnose (R06514, EC 5.1.3.13). Catalysed by dTDP-4-dehydrorhamnose 3,5-epimerase/reductase: KW076_11565.
4) dTDP-4-dehydro-beta-L-rhamnose => dTDP-L-rhamnose. dTDP-L-rhamnose + NADP+ <=> dTDP-4-dehydro-beta-L-rhamnose + NADPH + H+ (R02777, EC 1.1.1.133). Catalysed by dTDP-4-dehydrorhamnose 3,5-epimerase/reductase: KW076_11565.

Compounds on the reference map, across all species:
D-Glucose 1-phosphate; dTDP-4-dehydro-beta-L-rhamnose; dTDP-glucose; dTDP-6-deoxy-beta-L-talose; dTDP-L-rhamnose; dTDP-4-amino-4,6-dideoxy-D-glucose; dTDP-D-glucuronate; dTDP-3,4-dioxo-2,6-dideoxy-D-glucose; dTDP-D-fucose; dTDP-4-dimethylamino-4,6-dideoxy-5-C-methyl-D-allose; dTDP-4-oxo-5-C-methyl-L-rhamnose; dTDP-4-amino-4,6-dideoxy-5-C-methyl-D-allose; dTDP-4-oxo-6-deoxy-D-glucose; dTDP-3-oxo-6-deoxy-D-glucose; dTDP-3-oxo-4,6-dideoxy-D-glucose; dTDP-3-amino-3,4,6-trideoxy-D-glucose; dTDP-D-desosamine; dTDP-6-deoxy-D-allose; dTDP-3-methyl-4-oxo-2,6-dideoxy-L-allose; dTDP-L-mycarose; Maltol; dTDP-L-megosamine; dTDP-L-olivose; dTDP-L-oleandrose; dTDP-4-oxo-2,6-dideoxy-D-glucose; dTDP-3-amino-3,6-dideoxy-D-glucose; dTDP-4-oxo-6-deoxy-D-allose; dTDP-4-oxo-2,6-dideoxy-L-mannose; dTDP-4-oxo-2,6-dideoxy-D-allose; dTDP-D-mycaminose; dTDP-3-amino-2,3,6-trideoxy-4-keto-D-glucose; dTDP-5-dimethyl-L-lyxose; dTDP-3-oxo-2,6-dideoxy-D-glucose; dTDP-2,6-dideoxy-D-kanosamine; dTDP-D-angolosamine; dTDP-4-oxo-2,3,6-trideoxy-D-glucose; dTDP-4-amino-2,3,4,6-tetradeoxy-D-glucose; dTDP-D-forosamine; dTDP-3-methyl-4-oxo-2,6-dideoxy-D-glucose; dTDP-3-amino-3,6-dideoxy-alpha-D-galactopyranose; dTDP-3-dimethylamino-3,6-dideoxy-alpha-D-galactopyranose; dTDP-3-dehydro-6-deoxy-alpha-D-galactopyranose; dTDP-3-acetamido-3,6-dideoxy-alpha-D-galactopyranose; dTDP-alpha-D-fucofuranose; dTDP-3-O-methyl-4-oxo-2,6-dideoxy-L-mannose; dTDP-3-N,N-dimethylamino-2,3,6-trideoxy-4-keto-D-glucose; dTDP-3-N,N-dimethylamino-4-oxo-2,3,6-trideoxy-L-allose; dTDP-4-hydroxyamino-4,6-dideoxy-alpha-D-glucose; dTDP-4-deoxy-4-thio-alpha-D-digitoxose; dTDP-3-O-methyl-beta-L-rhamnose; dTDP-4-oxo-alpha-D-xylose; dTDP-4-oxo-2-deoxy-alpha-D-pentos-2-ene; dTDP-4-oxo-2-deoxy-beta-L-xylose; dTDP-4-amino-2,4-dideoxy-beta-L-xylose; dTDP-4-methylamino-2,4-dideoxy-beta-L-xylose; dTDP-4-ethylamino-3-O-methyl-2,4-dideoxy-L-threo-pentopyranose; dTDP-3-methyl-4-oxo-alpha-D-ribopyranose; dTDP-madurosamine

Modules complete in this genome:
- dTDP-L-Rha biosynthesis, Glc-1P => dTDP-L-Rha (M00793)

Related pathways:
- Novobiocin biosynthesis; Amino sugar and nucleotide sugar metabolism; Streptomycin biosynthesis
